EMBL GEMs Sphingomonas hengshuiensis WHSC 8: Anaplerotic Reactions
Organism: Sphingomonas hengshuiensis WHSC 8
7 reactions and 8 genes.
The model file names no subsystems; reactions are grouped by the subsystem or pathway that their identifiers have in BiGG, VMH, KEGG or MetaCyc, so a group may be only a fragment of its pathway.

1. Isocitrate lyase (ICL), EC 4.1.3.1
   Isocitrate => Glyoxylate + Succinate  (cytosol)
   Genes: WP_044335454.1

2. Malate synthase (MALS), EC 2.3.3.9
   Acetyl-CoA + Glyoxylate + H2O => CoA + H+ + L-Malate  (cytosol)
   Genes: WP_044331100.1

3. Malic enzyme (NADP) (ME2), EC 1.1.1.40
   L-Malate + NADP+ => CO2 + NADPH + Pyruvate  (cytosol)
   Genes: WP_044335447.1

4. Inorganic diphosphatase (PPA), EC 3.6.1.1
   H2O + Diphosphate => H+ + 2 Phosphate  (cytosol)
   Genes: WP_044331893.1 or WP_044333679.1 or WP_044334846.1

5. Inorganic triphosphatase (PPA2), EC 3.6.1.25
   H2O + Inorganic triphosphate => H+ + Phosphate + Diphosphate  (cytosol)
   Genes: WP_044331893.1 or WP_044334846.1

6. Phosphoenolpyruvate carboxylase (PPC), EC 4.1.1.31
   CO2 + H2O + Phosphoenolpyruvate => H+ + Oxaloacetate + Phosphate  (cytosol)
   Genes: WP_044334003.1

7. Phosphoenolpyruvate carboxykinase (PPCK), EC 4.1.1.49
   ATP + Oxaloacetate => ADP + CO2 + Phosphoenolpyruvate  (cytosol)
   Genes: WP_044331089.1

Genes: WP_044335454.1, WP_044331100.1, WP_044335447.1, WP_044331893.1, WP_044333679.1, WP_044334846.1, WP_044334003.1, WP_044331089.1